L-homocysteine biosynthesis in Sulfuracidifex metallicus DSM 6482 = JCM 9184

Class: Amino-acid biosynthesis. Proteins placed by automatic annotation (unreviewed entries).

Sub-pathway: L-homocysteine from S-adenosyl-L-homocysteine
Step 1 of 1: adenosylhomocysteinase (EC 3.13.2.1). Genes: ahcY (GC250_03865, A0A6A9QLM3)
  S-adenosyl-L-homocysteine + H2O = L-homocysteine + adenosine [RHEA:21708]
